Organism: Petunia axillaris
Source: MapMan bin assignment (PLAZA 5.0)

P-aminobenzoate biosynthesis (3):
Peaxi162Scf00069g01828, Peaxi162Scf00276g00312, Peaxi162Scf00747g00211

Pterin biosynthesis (7):
Peaxi162Scf00487g00619, Peaxi162Scf00367g00520, Peaxi162Scf01312g00009, Peaxi162Scf00118g01310, Peaxi162Scf00367g00519, Peaxi162Scf01312g00058, Peaxi162Scf00130g01133

Bifunctional dihydropterin diphosphokinase and dihydropteroate synthase (1):
Peaxi162Scf00175g00052

Dihydrofolate synthetase (1):
Peaxi162Scf00618g00514

Dihydrofolate reductase (2):
Peaxi162Scf00684g00236, Peaxi162Scf00286g00232

Folyl-polyglutamate synthetase (2):
Peaxi162Scf00130g01018, Peaxi162Scf00164g01517

(THF) interconversions (13):
Peaxi162Scf00344g00056, Peaxi162Scf03024g00008, Peaxi162Scf00192g00022, Peaxi162Scf00017g02122, Peaxi162Scf00496g00013, Peaxi162Scf01944g00014, Peaxi162Scf01181g00013, Peaxi162Scf00427g00718, Peaxi162Scf00156g00015, Peaxi162Scf00047g00731, Peaxi162Scf00397g00016, Peaxi162Scf00673g00448, Peaxi162Scf00079g02332

Gamma-glutamyl hydrolase (4):
Peaxi162Scf00111g01453, Peaxi162Scf00111g01454, Peaxi162Scf00692g00317, Peaxi162Scf01132g00139

Deformylase (2):
Peaxi162Scf00209g00012, Peaxi162Scf01022g00325

MapMan bin: Coenzyme metabolism > tetrahydrofolate metabolism
Identifier: 7.5
Parent bin: Coenzyme metabolism
Child terms with annotated genes: Coenzyme metabolism > tetrahydrofolate metabolism > p-aminobenzoate biosynthesis (3); Coenzyme metabolism > tetrahydrofolate metabolism > pterin biosynthesis (7); Coenzyme metabolism > tetrahydrofolate metabolism > bifunctional dihydropterin diphosphokinase and dihydropteroate synthase (1); Coenzyme metabolism > tetrahydrofolate metabolism > dihydrofolate synthetase (1); Coenzyme metabolism > tetrahydrofolate metabolism > dihydrofolate reductase (2); Coenzyme metabolism > tetrahydrofolate metabolism > folyl-polyglutamate synthetase (2); Coenzyme metabolism > tetrahydrofolate metabolism > tetrahydrofolate (THF) interconversions (13); Coenzyme metabolism > tetrahydrofolate metabolism > gamma-glutamyl hydrolase (GGH) (4); Coenzyme metabolism > tetrahydrofolate metabolism > tetrahydrofolate deformylase (PURU) (2)
